Organism: Marchantia polymorpha
Source: MapMan bin assignment (PLAZA 5.0)

Genes assigned to this bin (1):
- Mapoly0171s0014

MapMan bin: Solute transport > carrier-mediated transport > BART superfamily > arsenite transporter (ACR3)
Identifier: 24.2.5.3
Parent bin: Solute transport > carrier-mediated transport > BART superfamily
